MapMan bin: RNA processing > RNA modification > mRNA polyadenylation > Cleavage Factor II (CF-IIm) complex > component Pcf11
Species: Marchantia polymorpha
Database: MapMan bin assignment (MapMan store resource 538)
Identifier: 16.2.2.5.2
Parent bin: RNA processing > RNA modification > mRNA polyadenylation > Cleavage Factor II (CF-IIm) complex

Genes assigned to this bin (1):
- mapoly0131s0010
